UMP biosynthesis via de novo pathway in Mycobacterium shimoidei

Class: Pyrimidine metabolism. Proteins placed by automatic annotation (unreviewed entries).

Sub-pathway: (S)-dihydroorotate from bicarbonate
Step 1 of 3: carbamoyl-phosphate synthase (glutamine-hydrolyzing) (EC 6.3.5.5); glutaminase (EC 3.5.1.2). Genes: carA (MSP7336_03849, A0A375Z3R1)
  hydrogencarbonate + L-glutamine + 2 ATP + H2O = carbamoyl phosphate + L-glutamate + 2 ADP + phosphate + 2 H(+) [RHEA:18633]
  L-glutamine + H2O = L-glutamate + NH4(+) [RHEA:15889]
Step 1 of 3: carbamoyl-phosphate synthase (glutamine-hydrolyzing) (EC 6.3.5.5); carbamoyl-phosphate synthase (ammonia) (EC 6.3.4.16). Genes: carB (MSP7336_03848, A0A1E3TCI3)
  hydrogencarbonate + L-glutamine + 2 ATP + H2O = carbamoyl phosphate + L-glutamate + 2 ADP + phosphate + 2 H(+) [RHEA:18633]
  hydrogencarbonate + NH4(+) + 2 ATP = carbamoyl phosphate + 2 ADP + phosphate + 2 H(+) [RHEA:18029]
Step 2 of 3: aspartate carbamoyltransferase (EC 2.1.3.2). Genes: pyrB (MSP7336_03852, A0A375Z337)
  carbamoyl phosphate + L-aspartate = N-carbamoyl-L-aspartate + phosphate + H(+) [RHEA:20013]
Step 3 of 3: dihydroorotase (EC 3.5.2.3). Genes: pyrC (MSP7336_03851, A0A1E3TCI5)
  (S)-dihydroorotate + H2O = N-carbamoyl-L-aspartate + H(+) [RHEA:24296]

Sub-pathway: orotate from (S)-dihydroorotate (quinone route)
Step 1 of 1: dihydroorotate dehydrogenase (quinone) (EC 1.3.5.2). Genes: pyrD (MSP7336_03227, A0A375Z1A7)
  (S)-dihydroorotate + a quinone = orotate + a quinol [RHEA:30187]

Sub-pathway: UMP from orotate
Step 1 of 2: orotate phosphoribosyltransferase (EC 2.4.2.10). Genes: pyrE (MSP7336_00677, A0A375YUD9)
  orotidine 5'-phosphate + diphosphate = orotate + 5-phospho-alpha-D-ribose 1-diphosphate [RHEA:10380]
Step 2 of 2: orotidine-5'-phosphate decarboxylase (EC 4.1.1.23). Genes: pyrF (MSP7336_03847, A0A1E3TCV0)
  orotidine 5'-phosphate + H(+) = UMP + CO2 [RHEA:11596]
